Organism: Lachnospira multipara. Proteins placed by automatic annotation (unreviewed entries).

Other members. Genes: SAMN05216537_103104 (A0A1H5SU89)

Pathway: glycosylphosphatidylinositol-anchor biosynthesis (glycolipid biosynthesis) in Lachnospira multipara.
